Selenocompound metabolism - Sulfurisphaera javensis
KEGG pathway sjv00450
Organism: Sulfurisphaera javensis (Prokaryotes > Archaea > Thermoproteota > Sulfurisphaera)
The steps and any description are KEGG's general ones. This genome's genes are matched to them by orthology.
Class: Metabolism > Metabolism of other amino acids

Reactions:
  L-Selenocysteine => L-Selenocystathionine. O-Phosphorylhomoserine + L-Selenocysteine <=> L-Selenocystathionine + Orthophosphate (R04944, EC 2.5.1.48). Catalysed by cystathionine gamma-synthase: SJAV_15160.
  Selenohomocysteine => L-Selenomethionine. Selenohomocysteine + 5-Methyltetrahydropteroyltri-L-glutamate <=> L-Selenomethionine + Tetrahydropteroyltri-L-glutamate (R09365, EC 2.1.1.14). Catalysed by 5-methyltetrahydropteroyltriglutamate--homocysteine methyltransferase: SJAV_13780, SJAV_13790.
  L-Selenomethionine => Selenomethionyl-tRNA(Met). ATP + L-Selenomethionine + tRNA(Met) <=> AMP + Diphosphate + Selenomethionyl-tRNA(Met) (R04773, EC 6.1.1.10). Catalysed by methionyl-tRNA synthetase: metG_1 (SJAV_23990).
  L-Selenocysteine => L-Selenocystathionine. O-Succinyl-L-homoserine + L-Selenocysteine <=> L-Selenocystathionine + Succinate (R04946, EC 2.5.1.48). Catalysed by cystathionine gamma-synthase: SJAV_15160.
  Selenite => Hydrogen selenide. Hydrogen selenide + 3 NADP+ + 3 H2O <=> Selenite + 3 NADPH + 5 H+ (R03596, EC 1.8.1.9). Catalysed by thioredoxin reductase (NADPH): SJAV_14400, trxB (SJAV_15590).
  Methylselenic acid => Methaneselenol. 2 NADPH + 2 H+ + Methylselenic acid <=> 2 NADP+ + 2 H2O + Methaneselenol (R09372, EC 1.8.1.9). Catalysed by thioredoxin reductase (NADPH): SJAV_14400, trxB.

Compounds on the reference map, across all species:
Protein; L-Alanine; Hydrogen selenide; Dimethyl selenide; Selenophosphoric acid; L-Selenomethionine; Selenomethionyl-tRNA(Met); Selenite; Adenylyl selenate; L-Selenocysteine; Se-Methyl-L-selenocysteine; Se-Methylselenomethionine; gamma-Glutamyl-Se-methylselenocysteine; Selenate; Selenohomocysteine; L-Selenocystathionine; Methaneselenol; L-Seryl-tRNA(Sec); L-Selenocysteinyl-tRNA(Sec); O-Phosphoseryl-tRNA(Sec); Selenodiglutathione; Glutathioselenol; Trimethylselenonium; 1-Methylseleno-N-acetyl-D-galactosamine; Methylselenic acid; Methylselenopyruvate; Methylselenocysteine Se-oxide
